# RNA biosynthesis > RNA polymerase II-dependent transcription > transcription initiation > TATA box-binding protein (TBP) regulation

Organism: Chara braunii
Source: MapMan bin assignment (PLAZA 5.0)

RNA biosynthesis > RNA polymerase II-dependent transcription > transcription initiation > TATA box-binding protein (TBP) regulation > NC2 regulator heterodimer (3):
CBR_g31500, CBR_g34808, CBR_g40782

RNA biosynthesis > RNA polymerase II-dependent transcription > transcription initiation > TATA box-binding protein (TBP) regulation > TBP-associated factor (MOT1) (1):
CBR_g57043

Identifier: 15.3.3.6
Parent bin: RNA biosynthesis > RNA polymerase II-dependent transcription > transcription initiation
Child terms with annotated genes: RNA biosynthesis > RNA polymerase II-dependent transcription > transcription initiation > TATA box-binding protein (TBP) regulation > NC2 regulator heterodimer (3); RNA biosynthesis > RNA polymerase II-dependent transcription > transcription initiation > TATA box-binding protein (TBP) regulation > TBP-associated factor (MOT1) (1)
